Organism: Ornithinimicrobium avium AMA3305, genome GCF_003351765.1 (Actinomycetota); 13 of 15 orthologous groups of one pathway present.

- AccA, Acetyl-CoA carboxylase alpha subunit (COG0825; EC 6.4.1.2): DV701_RS00075 (WP_162802728.1, 626 aa), DV701_RS12575 (WP_114928716.1, 496 aa)
- AccC, Biotin carboxylase (COG0439; EC 6.3.4.14): DV701_RS11800 (WP_114928497.1, 409 aa)
- AccD, Acetyl-CoA carboxylase beta subunit (COG0777; EC 6.4.1.2): DV701_RS00075 (WP_162802728.1, 626 aa), DV701_RS12575 (WP_114928716.1, 496 aa)
- FabD, Malonyl CoA-acyl carrier protein transacylase (COG0331; EC 2.3.1.39): DV701_RS01585 (WP_114926796.1, 326 aa)
- FabH, 3-oxoacyl-[acyl-carrier-protein] synthase III (COG0332; EC 2.3.1.41;EC 2.3.1.180): DV701_RS01580 (WP_114926795.1, 342 aa), DV701_RS07890 (WP_114927825.1, 314 aa), DV701_RS15460 (WP_114929580.1, 340 aa)
- FabG, 3-oxoacyl-[acyl-carrier-protein] reductase (COG1028; EC 1.1.1.100): DV701_RS01755 (WP_114930573.1, 257 aa), DV701_RS02450 (WP_114926927.1, 255 aa), DV701_RS02470 (WP_228255176.1, 244 aa), DV701_RS03925 (WP_114930730.1, 245 aa), DV701_RS05865 (WP_114927476.1, 306 aa), DV701_RS06395 (WP_114927570.1, 271 aa), DV701_RS07870 (WP_114927821.1, 250 aa), DV701_RS09410 (WP_114928070.1, 263 aa), DV701_RS11155 (WP_114928369.1, 256 aa), DV701_RS11380 (WP_202863514.1, 255 aa), DV701_RS16060 (WP_114929774.1, 259 aa), DV701_RS16680 (WP_114929985.1, 472 aa)
- FabI, Enoyl-[acyl-carrier-protein] reductase (COG0623; EC 1.3.1.9): DV701_RS02475 (WP_114926929.1, 251 aa)
- FabB, 3-oxoacyl-[acyl-carrier-protein] synthase (COG0304; EC 2.3.1.41): DV701_RS01570 (WP_114926793.1, 420 aa)
- PaaJ, Acetyl-CoA acetyltransferase (COG0183; EC 2.3.1.9): DV701_RS02870 (WP_114926988.1, 401 aa), DV701_RS08190 (WP_114927875.1, 403 aa), DV701_RS09245 (WP_267874109.1, 266 aa), DV701_RS11020 (WP_114928349.1, 394 aa), DV701_RS15445 (WP_114929576.1, 407 aa), DV701_RS16675 (WP_114929983.1, 430 aa), DV701_RS19135 (WP_267874108.1, 117 aa)
- FadB, 3-hydroxyacyl-CoA dehydrogenase (COG1250; EC 1.1.1.35): DV701_RS08215 (WP_114927880.1, 567 aa), DV701_RS13630 (WP_114929019.1, 443 aa)
- CaiD, Enoyl-CoA hydratase/carnithine racemase (COG1024; EC 4.2.1.17;EC 4.2.1.149): DV701_RS02585 (WP_114926945.1, 265 aa), DV701_RS04070 (WP_114927178.1, 242 aa), DV701_RS06710 (WP_114927625.1, 264 aa), DV701_RS08105 (WP_114927862.1, 266 aa), DV701_RS09260 (WP_114928048.1, 280 aa), DV701_RS11505 (WP_114928424.1, 400 aa), DV701_RS13430 (WP_114928964.1, 358 aa), DV701_RS13745 (WP_114929046.1, 268 aa), DV701_RS17340 (WP_114930197.1, 265 aa)
- CaiA, Acyl-CoA dehydrogenase (COG1960; EC 1.3.99.-): DV701_RS01305 (WP_114926757.1, 541 aa), DV701_RS05970 (WP_114927496.1, 535 aa), DV701_RS06670 (WP_202863706.1, 388 aa), DV701_RS06680 (WP_114927620.1, 386 aa), DV701_RS07045 (WP_114927681.1, 401 aa), DV701_RS08875 (WP_114927989.1, 398 aa), DV701_RS09250 (WP_114928046.1, 381 aa), DV701_RS09510 (WP_114928087.1, 620 aa), DV701_RS16065 (WP_114929776.1, 386 aa), DV701_RS16665 (WP_114929979.1, 676 aa), DV701_RS17925 (WP_114930395.1, 393 aa)
- AcpP, Acyl carrier protein (COG0236): DV701_RS01575 (WP_114926794.1, 82 aa)
Not found in this genome: AccB (COG0511), FabA (COG0764)

Pathway or system: Fatty acids biosynthesis.
